Organism: Setaria italica
Source: SetariaCyc table of 20230103 (computationally predicted pathway/genome database)

Reaction steps:
1. ATP + β-D-fructofuranose 6-phosphate => H+ + ADP + β-D-fructofuranose 1,6-bisphosphate (EC 2.7.1.11)
   enzyme: 6-phosphofructokinase, encoded by Seita.5G311000, Seita.5G069900, Seita.5G135500, Seita.9G258900, Seita.6G161700, Seita.7G132000, Seita.4G072300, Seita.3G172400, Seita.3G111200, Seita.2G205000
2. β-D-fructofuranose 6-phosphate + diphosphate => H+ + phosphate + β-D-fructofuranose 1,6-bisphosphate (EC 2.7.1.90)
   enzyme: diphosphate:fructose-6-phosphate 1-phosphotransferase, encoded by Seita.1G314300, Seita.1G295200, Seita.6G120600, Seita.4G141400, Seita.4G108500, Seita.2G167900
3. β-D-fructofuranose 1,6-bisphosphate <=> glycerone phosphate + D-glyceraldehyde 3-phosphate (EC 4.1.2.13)
   enzyme: fructose-bisphosphate aldolase, encoded by Seita.5G419900, Seita.5G079400, Seita.1G160800, Seita.7G286800, Seita.4G220100, Seita.8G050800
   follows step 1
4. glycerone phosphate <=> D-glyceraldehyde 3-phosphate (EC 5.3.1.1)
   enzyme: triose-phosphate isomerase, encoded by Seita.5G102500, Seita.5G377200, Seita.2G288000
5. D-glyceraldehyde 3-phosphate + phosphate + NAD+ <=> H+ + 3-phospho-D-glyceroyl phosphate + NADH (EC 1.2.1.12)
   enzyme: glyceraldehyde-3-phosphate dehydrogenase, encoded by Seita.5G082000, Seita.9G103100, Seita.1G071600, Seita.1G221800, Seita.6G079600, Seita.4G268700
   follows step 3
6. 3-phospho-D-glyceroyl phosphate + ADP <=> 3-phospho-D-glycerate + ATP (EC 2.7.2.3)
   enzyme: phosphoglycerate kinase, encoded by Seita.5G349200, Seita.9G239800, Seita.1G073400, Seita.4G267900, Seita.3G192600
7. D-glyceraldehyde 3-phosphate + NADP+ + H2O => 2 H+ + 3-phospho-D-glycerate + NADPH (EC 1.2.1.9)
   enzyme: NADP-dependent glyceraldehyde-3-phosphate dehydrogenase, encoded by Seita.6G162900
   follows step 4
8. 3-phospho-D-glycerate <=> 2-phospho-D-glycerate (EC 5.4.2.12)
   enzyme: 2,3-bisphosphoglycerate-independent phosphoglycerate mutase, encoded by Seita.5G359900, Seita.9G416100, Seita.1G315800, Seita.3G345800
   follows step 6
9. 2-phospho-D-glycerate <=> phosphoenolpyruvate + H2O (EC 4.2.1.11)
   enzyme: enolase, encoded by Seita.9G458100, Seita.4G025700, Seita.3G306100, Seita.2G191000
10. H+ + phosphoenolpyruvate + ADP => pyruvate + ATP (EC 2.7.1.40)
   enzyme: pyruvate kinase, encoded by Seita.5G041600, Seita.5G251700, Seita.9G314300, Seita.9G419300, Seita.9G143700, Seita.9G055900, Seita.7G319500, Seita.3G015600, Seita.8G095900, Seita.8G031400, Seita.8G031600, Seita.2G057100, Seita.2G056100, Seita.2G055600, Seita.2G056700
11. coenzyme A + a [pyruvate dehydrogenase E2 protein] N6-S-acetyldihydrolipoyl-L-lysine => acetyl-CoA + a [pyruvate dehydrogenase E2 protein] N6-dihydrolipoyl-L-lysine (EC 2.3.1.12)
   enzyme: lipoate acetyltransferase, encoded by Seita.5G118800, Seita.9G045700, Seita.1G004200, Seita.6G156600, Seita.7G090100, Seita.7G281700, Seita.4G003700, Seita.3G162600, Seita.2G201500
   follows step 13
12. a [pyruvate dehydrogenase E2 protein] N6-dihydrolipoyl-L-lysine + NAD+ => a [pyruvate dehydrogenase E2 protein] N6-lipoyl-L-lysine + NADH + H+ (EC 1.8.1.4)
   enzyme: dihydrolipoyl dehydrogenase, encoded by Seita.8G040200, Seita.7G268900, Seita.7G270500, Seita.5G158800, Seita.5G156300
13. pyruvate + a [pyruvate dehydrogenase E2 protein] N6-lipoyl-L-lysine + H+ => a [pyruvate dehydrogenase E2 protein] N6-S-acetyldihydrolipoyl-L-lysine + CO2 (EC 1.2.4.1)
   enzyme: pyruvate:[dihydrolipoyllysine-residue acetyltransferase]-lipoyllysine 2-oxidoreductase, encoded by Seita.2G268700, Seita.3G391300, Seita.4G108300, Seita.6G225900, Seita.1G314800, Seita.9G156800, Seita.9G027100
14. fumarate + H2O <=> (S)-malate (EC 4.2.1.2)
   enzyme: fumarase C, encoded by Seita.9G411000
   follows step 22
15. (S)-malate + NAD+ <=> oxaloacetate + NADH + H+ (EC 1.1.1.37)
   enzyme: malate dehydrogenase, encoded by Seita.5G245200, Seita.9G222200, Seita.9G073100, Seita.6G159300, Seita.7G189800, Seita.3G137700, Seita.3G276100, Seita.3G401800, Seita.2G401000, Seita.2G322000
16. acetyl-CoA + H2O + oxaloacetate => citrate + coenzyme A + H+ (EC 2.3.3.3, 2.3.3.16, 2.3.3.1)
   enzyme: citrate synthase, encoded by Seita.1G051300, Seita.1G026100, Seita.2G316800, Seita.2G317700
17. citrate <=> cis-aconitate + H2O (EC 4.2.1.3)
   enzyme: citrate hydro-lyase (cis-aconitate-forming), encoded by Seita.9G547900, Seita.6G036900, Seita.2G330800
18. cis-aconitate + H2O <=> D-threo-isocitrate (EC 4.2.1.3)
   enzyme: cis-aconitate hydratase, encoded by Seita.9G547900, Seita.6G036900, Seita.2G330800
19. NAD+ + D-threo-isocitrate => 2-oxoglutarate + NADH + CO2 (EC 1.1.1.286, 1.1.1.41)
   enzyme: isocitrate dehydrogenase, encoded by Seita.5G042900, Seita.1G218200, Seita.7G138200
20. 2-oxoglutarate + coenzyme A + NAD+ => succinyl-CoA + CO2 + NADH (EC 1.2.1.105)
   no enzyme is linked to this step in the database
21. succinyl-CoA + ADP + phosphate <=> succinate + coenzyme A + ATP (EC 6.2.1.5)
   enzyme: succinyl-CoA synthetase, encoded by Seita.1G238300, Seita.2G366700
22. an electron-transfer quinone + succinate [in] <=> an electron-transfer quinol + fumarate [in] (EC 1.3.5.1; location: inner membrane (sensu Gram-negative Bacteria))
   enzyme: succinate dehydrogenase, encoded by Seita.9G071400, Seita.6G011500, Seita.6G081900, Seita.7G016800, Seita.4G013800, Seita.2G287300, Seita.2G334700, Seita.2G188700

Genes (112): Seita.5G311000, Seita.5G069900, Seita.5G135500, Seita.9G258900, Seita.6G161700, Seita.7G132000, Seita.4G072300, Seita.3G172400, Seita.3G111200, Seita.2G205000, Seita.1G314300, Seita.1G295200, Seita.6G120600, Seita.4G141400, Seita.4G108500, Seita.2G167900, Seita.5G419900, Seita.5G079400, Seita.1G160800, Seita.7G286800, Seita.4G220100, Seita.8G050800, Seita.5G102500, Seita.5G377200, Seita.2G288000, Seita.5G082000, Seita.9G103100, Seita.1G071600, Seita.1G221800, Seita.6G079600, Seita.4G268700, Seita.5G349200, Seita.9G239800, Seita.1G073400, Seita.4G267900, Seita.3G192600, Seita.6G162900, Seita.5G359900, Seita.9G416100, Seita.1G315800, Seita.3G345800, Seita.9G458100, Seita.4G025700, Seita.3G306100, Seita.2G191000, Seita.5G041600, Seita.5G251700, Seita.9G314300, Seita.9G419300, Seita.9G143700, Seita.9G055900, Seita.7G319500, Seita.3G015600, Seita.8G095900, Seita.8G031400, Seita.8G031600, Seita.2G057100, Seita.2G056100, Seita.2G055600, Seita.2G056700, Seita.5G118800, Seita.9G045700, Seita.1G004200, Seita.6G156600, Seita.7G090100, Seita.7G281700, Seita.4G003700, Seita.3G162600, Seita.2G201500, Seita.8G040200, Seita.7G268900, Seita.7G270500, Seita.5G158800, Seita.5G156300, Seita.2G268700, Seita.3G391300, Seita.4G108300, Seita.6G225900, Seita.1G314800, Seita.9G156800, Seita.9G027100, Seita.9G411000, Seita.5G245200, Seita.9G222200, Seita.9G073100, Seita.6G159300, Seita.7G189800, Seita.3G137700, Seita.3G276100, Seita.3G401800, Seita.2G401000, Seita.2G322000, Seita.1G051300, Seita.1G026100, Seita.2G316800, Seita.2G317700, Seita.9G547900, Seita.6G036900, Seita.2G330800, Seita.5G042900, Seita.1G218200, Seita.7G138200, Seita.1G238300, Seita.2G366700, Seita.9G071400, Seita.6G011500, Seita.6G081900, Seita.7G016800, Seita.4G013800, Seita.2G287300, Seita.2G334700, Seita.2G188700

Pathway name: superpathway of cytosolic glycolysis (plants), pyruvate dehydrogenase and TCA cycle

Identifier: PWY-5464
Pathway class: Generation of Precursor Metabolites and Energy
Sub-pathways: TCA cycle II (plants and fungi); glycolysis IV (plant cytosol); pyruvate decarboxylation to acetyl CoA
Linked pathways: β-D-fructofuranose 6-phosphate -> sucrose degradation III (sucrose invertase)
Expected taxonomic range: Viridiplantae
Evidence in the reference record: author statement, experimental
References: PMID 16798850

Summary (from the reference record of this pathway):
The glycolysis pathway represented here is also known as the 'Embden-Meyerhof-Parnas pathway'. First identified in yeast cells and mammalian tissue, it is now also seen as the 'central' metabolic pathway in plants, and can be found, if at least in part, in all organisms. Glycolysis has evolved as a catabolic anaerobic pathway that fulfills two essential functions: i) it oxidizes hexoses to generate ATP, reductants and pyruvate, and ii) it is an amphibolic pathway (pathway that involves both catabolism and anabolism) because it can reversibly produce hexoses from various low-molecular weight molecules. The ultimate purpose of the pathway is to convert carbon in its reduced form in storage carbohydrates (e.g. glycogen, starch and simpler carbohydrates such as sucrose, D-glucose and D-galactose). In plants, glycolysis is the predominant pathway fueling respiration (see TCA cycle) because, unlike animal mitochondria, plant mitochondria rarely respire fatty acids. In plants, this pathway occurs in two different subcellular locations: the cytosol and plastids, which are the sites of sucrose degradation III and starch degradation II, respectively. Whereas the plastidic glycolysis pathway (see glycolysis I) is identical to the conventional microbial glycolysis, the cytosolic pathway (i.e. this pathway) is slightly modified. These pathways can interact with one another though the action of highly selective transporters present in the inner plastid envelope. In chloroplasts in the dark, as well as in plastids of non-photosynthetic tissues, the primary function of glycolysis I is the degradation of starch to generate carbon skeletons, reductants and ATP for anabolic pathways such as that of fatty acid biosynthesis initiation I via acetyl-CoA biosynthesis (from pyruvate). In the cytosol, the same products are generated from the degradation of sucrose. The pathway starts with β-D-glucose-6-phosphate, which is made available from a variety of sources (in the plant plastids, it results from starch degradation II). The first committed step of glycolysis is the reversible conversion of β-D-glucose-6-phosphate into D-fructose-6-phosphate by an hexose phosphate isomerase, which changes the pyranose configuration of glucose into the furanose configuration of fructose. The second step is catalyzed by a phosphofructokinase in the presence of ATP; this step is irreversible (in the cytosol of plants, see sucrose degradation III, an alternative enzyme uses diphosphate instead of ATP). The third step is catalyzed by an aldolase which cleaves fructose-1,6-bisphosphate into interconvertable (they are keto-enol tautomers) two three-carbon fragments: D-glyceraldehyde-3-phosphate and dihydroxyacetone phosphate. The interconversion of these tautomers is facilitated by a triose phosphate isomerase. The following reaction, which adds one phosphate residue to D-glyceraldehyde-3-phosphate to form 1,3-bisphospho-D-glycerate, is freely reversible and requires NAD+ and phosphate. The next step releases one molecule of ATP during the conversion of 1,3-bisphospho-D-glycerate into 3-phospho-D-glycerate by a Mg2+-dependent glyceraldehyde-3-phosphate kinase. The next step requires little energy change and leads to the reversible transfer of a phosphate group from the 3- to the 2-hydroxyl group of glycerate, leading to the formation of 2-phospho-D-glycerate. The removal of a molecule of water by an enolase in the presence of Mg2+ converts 2-phospho-D-glycerate into phosphoenolpyruvate. The final step of glycolysis involves the ketolization of phosphoenolpyruvate to pyruvate by a pyruvate kinase, leading to the release of a molecule of ATP. In the cytosol, there are two alternative reactions to the plastidic pathway: EC 2.7.1.90 and EC 1.2.1.9. The former represents an alternative to EC 2.7.1.11; this reaction utilizes diphosphate rather than ATP to convert D-fructose-6-phosphate to fructose-1,6-bisphosphate. The plant cytosol lacks soluble inorganic alkaline pyrophosphatases (PPiases) and, consequently, contains higher concentrations of diphosphate (up to 0.3 mM ). It has been proposed that the utilization of pyrophosphate rather than that of ATP in glycolysis is favored under nutritional Pi deprivation or oxygen deficiency [PMID 15012287]. The latter reaction, EC 1.2.1.9, provides a bypass between D-glyceraldehyde-3-phosphate and 3-phospho-D-glycerate, which allows for their conversion without phosphorylation by a non-phosphorylating glyceraldehyde 3-P dehydrogenase [PMID 15012287, 16927206]. This reaction produces NADPH but not ATP. The overall process, which requires the initial investment of one molecule of ATP to produce fructose-1,6-bisphosphate, yields four molecules of ATP and two molecules of NADH for every molecule of hexose fed to the system. The fate of the final product of glycolysis, pyruvate, depends on the state of the oxygen supply and can be consumed, for example, by the TCA cycle via the formation acetyl-CoA in aerobic conditions, or degraded to ethanol or lactate under anaerobic conditions (see sucrose degradation to ethanol and lactate (anaerobic)).
